A KEGG organism pathway
Organism: Methanoregula formicica (Prokaryotes > Archaea > Methanobacteriota > Methanoregula)
Projected from a reference pathway through KEGG orthologs, so not all of it need apply to this organism.

[Reaction sequence 1]
(1) GTP => (8S)-3',8-Cyclo-7,8-dihydroguanosine 5'-triphosphate. GTP + S-Adenosyl-L-methionine + Reduced acceptor <=> (8S)-3',8-Cyclo-7,8-dihydroguanosine 5'-triphosphate + 5'-Deoxyadenosine + L-Methionine + Acceptor (R09394, EC 4.1.99.22). Catalysed by GTP 3',8-cyclase: Metfor_1817.
(2) (8S)-3',8-Cyclo-7,8-dihydroguanosine 5'-triphosphate => Precursor Z. (8S)-3',8-Cyclo-7,8-dihydroguanosine 5'-triphosphate + H2O <=> Precursor Z + Diphosphate (R11372, EC 4.6.1.17). Catalysed by cyclic pyranopterin monophosphate synthase: Metfor_1153.
(3) Precursor Z => Molybdopterin. Precursor Z + 2 Thiocarboxy-[sulfur-carrier protein] <=> Molybdopterin + 2 Sulfur-carrier protein (R09395, EC 2.8.1.12). Catalysed by molybdopterin synthase catalytic subunit: Metfor_0807, Metfor_2460.
(4) Molybdopterin => Adenylated molybdopterin. ATP + Molybdopterin <=> Diphosphate + Adenylated molybdopterin (R09726, EC 2.7.7.75). Catalysed by molybdopterin adenylyltransferase: Metfor_0180.
(5) Adenylated molybdopterin => Molybdoenzyme molybdenum cofactor. Adenylated molybdopterin + Molybdate <=> Molybdoenzyme molybdenum cofactor + AMP + H2O (R09735, EC 2.10.1.1). Catalysed by molybdopterin molybdotransferase: Metfor_0609, Metfor_0653, Metfor_0681.

[Further reactions]
7,8-Dihydroneopterin => 6-(Hydroxymethyl)-7,8-dihydropterin. 7,8-Dihydroneopterin <=> Glycolaldehyde + 6-(Hydroxymethyl)-7,8-dihydropterin (R03504, EC 4.1.2.25). Catalysed by dihydroneopterin aldolase: Metfor_1350.
6-(Hydroxymethyl)-7,8-dihydropterin => 6-Hydroxymethyl-7,8-dihydropterin diphosphate. ATP + 6-(Hydroxymethyl)-7,8-dihydropterin <=> AMP + 6-Hydroxymethyl-7,8-dihydropterin diphosphate (R03503, EC 2.7.6.3). Catalysed by 2-amino-4-hydroxy-6-hydroxymethyldihydropteridine diphosphokinase: Metfor_0388.
6-(Hydroxymethyl)-7,8-dihydropterin => Dihydropteroate. 6-(Hydroxymethyl)-7,8-dihydropterin + 4-Aminobenzoate <=> Dihydropteroate + H2O (R03066, EC 2.5.1.15). Catalysed by dihydropteroate synthase: Metfor_0528.
6-Hydroxymethyl-7,8-dihydropterin diphosphate => Dihydropteroate. 6-Hydroxymethyl-7,8-dihydropterin diphosphate + 4-Aminobenzoate <=> Diphosphate + Dihydropteroate (R03067, EC 2.5.1.15). Catalysed by dihydropteroate synthase: Metfor_0528.
7,8-Dihydroneopterin 3'-triphosphate => 6-Carboxy-5,6,7,8-tetrahydropterin. 7,8-Dihydroneopterin 3'-triphosphate + H2O <=> 6-Carboxy-5,6,7,8-tetrahydropterin + Acetaldehyde + Triphosphate (R09959, EC 4.1.2.50). Catalysed by 6-pyruvoyltetrahydropterin/6-carboxytetrahydropterin synthase: Metfor_2835.
6-Carboxy-5,6,7,8-tetrahydropterin => 7-Carboxy-7-carbaguanine. 6-Carboxy-5,6,7,8-tetrahydropterin <=> 7-Carboxy-7-carbaguanine + Ammonia (R10002, EC 4.3.99.3). Catalysed by 7-carboxy-7-deazaguanine synthase: Metfor_2836.
7-Carboxy-7-carbaguanine => 7-Cyano-7-carbaguanine. 2 ATP + Ammonia + 7-Carboxy-7-carbaguanine <=> 2 AMP + 2 Diphosphate + 7-Cyano-7-carbaguanine (R09978, EC 6.3.4.20). Catalysed by 7-cyano-7-deazaguanine synthase: Metfor_2837.
7,8-Dihydroneopterin 3'-triphosphate => 6-Pyruvoyltetrahydropterin. 7,8-Dihydroneopterin 3'-triphosphate <=> 6-Pyruvoyltetrahydropterin + Triphosphate (R04286, EC 4.2.3.12). Catalysed by 6-pyruvoyltetrahydropterin/6-carboxytetrahydropterin synthase: Metfor_2835.
GTP => 7,8-Dihydroneopterin 2',3'-cyclic phosphate. GTP + H2O <=> 7,8-Dihydroneopterin 2',3'-cyclic phosphate + Formate + Diphosphate (R10348, EC 3.5.4.39). Catalysed by GTP cyclohydrolase IV: Metfor_2712.
4-(beta-D-Ribofuranosyl)aniline 5'-phosphate + 6-Hydroxymethyl-7,8-dihydropterin diphosphate => N-[(7,8-Dihydropterin-6-yl)methyl]-4-(beta-D-ribofuranosyl)aniline 5'-phosphate. 6-Hydroxymethyl-7,8-dihydropterin diphosphate + 4-(beta-D-Ribofuranosyl)aniline 5'-phosphate <=> N-[(7,8-Dihydropterin-6-yl)methyl]-4-(beta-D-ribofuranosyl)aniline 5'-phosphate + Diphosphate (R10339, EC 2.5.1.105). Catalysed by 7,8-dihydropterin-6-yl-methyl-4-(beta-D-ribofuranosyl)aminobenzene 5'-phosphate synthase: Metfor_0710.
4a-Hydroxytetrahydrobiopterin => Dihydrobiopterin. 4a-Hydroxytetrahydrobiopterin <=> Dihydrobiopterin + H2O (R04734, EC 4.2.1.96). Catalysed by 4a-hydroxytetrahydrobiopterin dehydratase: Metfor_0277.
5-Phospho-alpha-D-ribose 1-diphosphate + 4-Hydroxybenzoate => 4-(beta-D-Ribofuranosyl)phenol 5'-phosphate. 5-Phospho-alpha-D-ribose 1-diphosphate + 4-Hydroxybenzoate <=> 4-(beta-D-Ribofuranosyl)phenol 5'-phosphate + CO2 + Diphosphate (R11102, EC 2.4.2.54). Catalysed by beta-ribofuranosylaminobenzene 5'-phosphate synthase: Metfor_0371, Metfor_1710.

[Other genes on the map]
Metfor_2159: molybdopterin-guanine dinucleotide biosynthesis protein

Name of this pathway: Folate biosynthesis - Methanoregula formicica
KEGG pathway mfo00790
Class: Metabolism > Metabolism of cofactors and vitamins

[Modules complete in this genome]
Molybdenum cofactor biosynthesis, GTP => molybdenum cofactor (M00880)
